One subsystem of EMBL GEMs Amphibacillus jilinensis Y1, a genome-scale metabolic model of Amphibacillus jilinensis Y1: 20 reactions and 23 genes.
The model file names no subsystems; reactions are grouped by the subsystem or pathway that their identifiers have in BiGG, VMH, KEGG or MetaCyc, so a group may be only a fragment of its pathway.

reaction | equation | compartment | EC | gene rule | PMID
Aspartate carbamoyltransferase | L-Aspartate + Carbamoyl phosphate → N-Carbamoyl-L-aspartate + H+ + Phosphate | cytosol | 2.1.3.2 | WP_017471821.1 | -
Dihydroorotase | (S)-Dihydroorotate + H2O ⇌ N-Carbamoyl-L-aspartate + H+ | cytosol | 3.5.2.3 | WP_017471822.1 | -
CTP synthase (glutamine) | ATP + L-Glutamine + H2O + UTP → ADP + CTP + L-Glutamate + 2 H+ + Phosphate | cytosol | 6.3.4.2 | WP_017471062.1 or WP_017471626.1 | -
Dihydoorotic acid dehydrogenase  irreversible | (S)-Dihydroorotate + O2 → Hydrogen peroxide + Orotate | cytosol | 1.3.99.11 | WP_017471825.1 and WP_017471826.1 | -
Orotate phosphoribosyltransferase | Orotidine 5'-phosphate + Diphosphate ⇌ Orotate + 5-Phospho-alpha-D-ribose 1-diphosphate | cytosol | 2.4.2.10 | WP_017471828.1 | -
Glutamine phosphoribosyldiphosphate amidotransferase | L-Glutamine + H2O + 5-Phospho-alpha-D-ribose 1-diphosphate → L-Glutamate + Diphosphate + 5-Phospho-beta-D-ribosylamine | cytosol | 2.4.2.14 | WP_017472824.1 | -
Phosphoribosylglycinamide synthase | ATP + Glycine + 5-Phospho-beta-D-ribosylamine ⇌ ADP + N1-(5-Phospho-D-ribosyl)glycinamide + H+ + Phosphate | cytosol | 6.3.4.13 | WP_017472828.1 | -
Phosphoribosylglycinamide formyltransferase | 10-Formyltetrahydrofolate + N1-(5-Phospho-D-ribosyl)glycinamide ⇌ N2-Formyl-N1-(5-phospho-D-ribosyl)glycinamide + H+ + 5,6,7,8-Tetrahydrofolate | cytosol | 2.1.2.2 | WP_017472826.1 | -
Phosphoribosylaminoimidazolecarboxamide formyltransferase | 10-Formyltetrahydrofolate + 5-Amino-1-(5-Phospho-D-ribosyl)imidazole-4-carboxamide ⇌ 5-Formamido-1-(5-phospho-D-ribosyl)imidazole-4-carboxamide + 5,6,7,8-Tetrahydrofolate | cytosol | 2.1.2.3 | WP_017472827.1 | -
Orotidine-5'-phosphate decarboxylase | H+ + Orotidine 5'-phosphate → CO2 + UMP | cytosol | 4.1.1.23 | WP_017471827.1 | -
Phosphoribosylaminoimidazole synthase | ATP + 2-(Formamido)-N1-(5-phospho-D-ribosyl)acetamidine → ADP + 5-amino-1-(5-phospho-D-ribosyl)imidazole + 2 H+ + Phosphate | cytosol | 6.3.3.1 | WP_017472825.1 | -
Phosphoribosylaminoimidazolesuccinocarboxamide synthase | 5-amino-1-(5-phospho-D-ribosyl)imidazole-4-carboxylate + L-Aspartate + ATP → (S)-2-[5-Amino-1-(5-phospho-D-ribosyl)imidazole-4-carboxamido]succinate + ADP + H+ + Phosphate | cytosol | 6.3.2.6 | WP_017472820.1 | -
Adenylosuccinate lyase | (S)-2-[5-Amino-1-(5-phospho-D-ribosyl)imidazole-4-carboxamido]succinate ⇌ 5-Amino-1-(5-Phospho-D-ribosyl)imidazole-4-carboxamide + Fumarate | cytosol | 4.3.2.2 | WP_017472819.1 | -
Adenylsuccinate lyase | N6-(1,2-Dicarboxyethyl)-AMP ⇌ AMP + Fumarate | cytosol | 4.3.2.2 | WP_017472819.1 | -
Adenylosuccinate synthase | L-Aspartate + GTP + IMP → N6-(1,2-Dicarboxyethyl)-AMP + GDP + 2 H+ + Phosphate | cytosol | 6.3.4.4 | WP_017471560.1 | -
Guanylate kinase  GMPdATP | DATP + GMP ⇌ DADP + GDP | cytosol | 2.7.4.8 | WP_017471833.1 | -
GMP reductase | GMP + 2 H+ + NADPH → IMP + NADP+ + Ammonium | cytosol | 1.7.1.7 | WP_017470419.1 | -
IMP dehydrogenase | H2O + IMP + NAD+ → H+ + NADH + Xanthosine 5'-phosphate | cytosol | 1.1.1.205 | WP_017471608.1 or WP_017471776.1 or WP_017473210.1 | -
GMP synthase | ATP + Ammonium + Xanthosine 5'-phosphate → AMP + GMP + 2 H+ + Diphosphate | cytosol | 6.3.5.2 | WP_017470449.1 | -
GMP synthase | ATP + L-Glutamine + H2O + Xanthosine 5'-phosphate → AMP + L-Glutamate + GMP + 2 H+ + Diphosphate | cytosol | 6.3.5.2 | WP_017470449.1 or WP_051128283.1 | -

Subsystem: Purine and Pyrimidine Biosynthesis